Organism: Pleionea HL-JVS1, genome GCF_031198435.1 (Gammaproteobacteria); 5 of 7 orthologous groups of one pathway present.

- NrdD, Anaerobic ribonucleoside-triphosphate reductase (COG1328; EC 1.1.98.6): Q9312_RS10930 (WP_309200881.1, 913 aa)
- Dcd, dCTP deaminase (COG0717; EC 3.5.4.13): Q9312_RS00860 (WP_309202638.1, 188 aa)
- Dut2, Dimeric dUTPase (COG4508; EC 3.6.1.23): Q9312_RS10795 (WP_309200855.1, 209 aa)
- ThyA, Thymidylate synthase (COG0207; EC 2.1.1.45): Q9312_RS11045 (WP_309200904.1, 264 aa)
- Tmk, Thymidylate kinase (COG0125; EC 2.7.4.9): Q9312_RS02085 (WP_309202869.1, 209 aa)
Not found in this genome: Dut (COG0756), ThyX (COG1351)

Pathway or system: Thymidylate biosynthesis.
